Methionine Metabolism in Erythrobacter marinus KCTC 23554
Subsystem of EMBL GEMs Erythrobacter marinus KCTC 23554, a genome-scale metabolic model of Erythrobacter marinus KCTC 23554. It holds 15 reactions and 14 genes.
The model file names no subsystems; reactions are grouped by the subsystem or pathway that their identifiers have in BiGG, VMH, KEGG or MetaCyc, so a group may be only a fragment of its pathway.

1. Adenosylhomocysteinase, EC 3.3.1.1
   S-Adenosyl-L-homocysteine + H2O <-> Adenosine + L-Homocysteine  (cytosol)
   Genes: WP_047094610.1

2. Methionine synthase, EC 2.1.1.13
   5-Methyltetrahydrofolate + L-Homocysteine -> H+ + L-Methionine + 5,6,7,8-Tetrahydrofolate  (cytosol)
   Genes: WP_047094090.1

3. Methionine adenosyltransferase, EC 2.5.1.6
   ATP + H2O + L-Methionine -> S-Adenosyl-L-methionine + Phosphate + Diphosphate  (cytosol)
   Genes: WP_047092774.1

4. Methionine g lyase, EC 4.4.1.11
   H2O + L-Methionine -> 2-Oxobutanoate + Ammonium + Methanethiol  (cytosol)
   Genes: WP_047094456.1

5. Methionine oxidation (spontaneous)
   Hydrogen peroxide + L-Methionine -> H2O + L-Methionine Sulfoxide  (cytosol)
   Genes: none (spontaneous)

6. L-methionine-S-oxide reductase, EC 1.8.4.14
   L-Methionine Sulfoxide + Reduced thioredoxin -> H2O + L-Methionine + Oxidized thioredoxin  (cytosol)
   Genes: WP_047092544.1 or WP_047092838.1 or (WP_047092838.1 and WP_047093249.1) or (WP_047092838.1 and WP_047094604.1)

7. Methionine oxidation 2 (spontaneous)
   Hydrogen peroxide + L-Methionine -> H2O + L-methionine-R-sulfoxide  (cytosol)
   Genes: none (spontaneous)

8. L-methionine-R-sulfoxide reductase, EC 1.8.4.14
   L-methionine-R-sulfoxide + Reduced thioredoxin -> H2O + L-Methionine + Oxidized thioredoxin  (cytosol)
   Genes: WP_047093193.1 or (WP_047092534.1 and WP_047094604.1)

9. METS, EC 2.1.1.13
   5-Methyltetrahydrofolate + L-Homocysteine -> L-Methionine + 5,6,7,8-Tetrahydrofolate  (cytosol)
   Genes: WP_047094090.1

10. Homoserine O trans acetylase, EC 2.3.1.31
   Acetyl-CoA + L-Homoserine <-> CoA + O Acetyl L homoserine  (cytosol)
   Genes: WP_047092849.1 or (WP_047092819.1 and WP_047092820.1)

11. O acetylhomoserine  thiol  lyase, EC 2.5.1.49
   Hydrogen sulfide + O Acetyl L homoserine -> Acetate + H+ + L-Homocysteine  (cytosol)
   Genes: WP_047092849.1

12. Homoserine O-succinyltransferase, EC 2.3.1.46
   L-Homoserine + Succinyl-CoA -> CoA + O-Succinyl-L-homoserine  (cytosol)

13. O-succinylhomoserine lyase (L-cysteine), EC 2.5.1.48
   L-Cysteine + O-Succinyl-L-homoserine -> L-Cystathionine + H+ + Succinate  (cytosol)
   Genes: WP_047092849.1

14. Cystathionine b-lyase, EC 4.4.1.8
   L-Cystathionine + H2O -> L-Homocysteine + Ammonium + Pyruvate  (cytosol)
   Genes: WP_082126357.1

15. O-succinylhomoserine lyase (H2S), EC 2.5.1.48
   Hydrogen sulfide + O-Succinyl-L-homoserine -> H+ + L-Homocysteine + Succinate  (cytosol)
   Genes: WP_047092849.1